GMP biosynthesis in Allocatelliglobosispora scoriae

Class: Purine metabolism. Proteins placed by automatic annotation (unreviewed entries).

Sub-pathway: GMP from XMP (L-Gln route)
Step 1 of 1: GMP synthase (glutamine-hydrolyzing) (EC 6.3.5.2). Genes: guaA (F4553_004937, A0A841BVR9)
  XMP + L-glutamine + ATP + H2O = GMP + L-glutamate + AMP + diphosphate + 2 H(+) [RHEA:11680]
